Selenocompound metabolism in Selenomonadaceae bacterium UBA2829 (metagenomic species pangenome msp_0994)
Subsystem of Gut microbiome atlas model msp_0994, a genome-scale metabolic model of Selenomonadaceae bacterium UBA2829 (metagenomic species pangenome msp_0994). It holds 6 reactions.
The model file names no subsystems; reactions are grouped by the subsystem or pathway that their identifiers have in BiGG, VMH, KEGG or MetaCyc, so a group may be only a fragment of its pathway.

reaction | equation | compartment | EC | gene rule | PMID
Selenomethionine methanethiol-lyase (deaminating) | H2O + Selenomethionine ⇌ NH3 + 2-Oxobutyrate + Methaneselenol | cytosol | 4.4.1.11 | - | -
ATP:sulfate adenylyltransferase | ATP + Selenate ⇌ PPi + Adenylylselenate | cytosol | 2.7.7.4 | - | -
O-Succinyl-L-homoserine succinate-lyase (adding cysteine) | Selenocysteine + O-Succinylhomoserine ⇌ Succinate + H+ + Selenocystathionine | cytosol | 2.5.1.48 | - | -
Selenocystathionine L-homocysteine-lyase (deaminating) | H2O + Selenocystathionine → NH3 + Pyruvate + Selenohomocysteine | cytosol | 4.4.1.8 | - | -
O-Phosphorylhomoserine succinate-lyase (adding cysteine) | Selenocysteine + O-Phosphorylhomoserine ⇌ Phosphate + H+ + Selenocystathionine | cytosol | 2.5.1.48 | - | -
Hydrogen selenide:NADP+ oxidoreductase | 3 NADPH + 3 H+ + Selenite → 3 H2O + 3 NADP + Selenide | cytosol | 1.8.1.- | - | -